One subsystem of EMBL GEMs Acholeplasma brassicae O502, a genome-scale metabolic model of Acholeplasma brassicae O502: 5 reactions and 3 genes.
The model file names no subsystems; reactions are grouped by the subsystem or pathway that their identifiers have in BiGG, VMH, KEGG or MetaCyc, so a group may be only a fragment of its pathway.

- AMP + Inorganic triphosphate ⇌ ADP + Diphosphate in the cytosol. Adenylate kinase (Inorganic triphosphate) (EC 2.7.4.3), encoded by WP_030004138.1.
- ATP + Ammonium + UTP → ADP + CTP + 2 H+ + Phosphate in the cytosol. CTP synthase  NH3 (EC 6.3.4.2), encoded by WP_030005515.1.
- H+ + H2O + 5-Methylcytosine ⇌ Ammonium + Thymine in the cytosol. 5-Methylcytosine aminohydrolase (EC 3.5.4.1), encoded by WP_030004101.1.
- NADP+ → NMN + 3',5'-cyclic adenosine monophosphate-2'-phosphate in the cytosol. Nicotinamide adenine dinucleotide phosphate cyclase, no gene assigned.
- H2O + 3',5'-cyclic adenosine monophosphate-2'-phosphate → CAMP + H+ + Phosphate in the cytosol. 3',5'-cyclic adenylate-2'-phosphate 2'-phosphatase, no gene assigned.

Genes: WP_030004138.1, WP_030005515.1, WP_030004101.1

Subsystem: Nucleotide Metabolism